Target: Leprotl1
Organism: Rattus norvegicus (translated from human by orthology)
Identifier: A0A8I6AFY7

Regulation collected from pathway and interaction resources:
1. Foxp3 regulates transcription of Leprotl1 [HTRIdb; PMID 20554955]
2. Binding partners, no direction known: Eda [HuRI, IntAct; PMID 31515488, 32296183]; Klrg1 [HPRD, HuRI, IntAct, SPIKE; PMID 16189514, 32296183]; Msr1 [HuRI, IntAct; PMID 31515488, 32296183]